# Hyou1
Organism: Mus musculus (translated from human by orthology)
Evidence: text mining, prediction, high-throughput screens or automatic expansion of pathway diagrams; not curated as such by hand
Identifier: Q9JKR6
Protein name: Hypoxia up-regulated protein 1

Text-mined or predicted regulation:
- Transcription factors without a cited paper, each regulates transcription of Hyou1: Ctcf, Egr1, Esr1, Ets1, Fos, Foxa1, Foxp1, Gata2, Gata3, Mitf, Tfap2c [PAZAR, DoRothEA confidence D]; Ep300, Max, Usf1, Usf2 [ENCODE-distal]; Klf13 [ReMap, DoRothEA confidence D]; Sp4 [HOCOMOCO, JASPAR, ReMap, DoRothEA confidence C]